Organism: Brassica napus
Source: MapMan bin assignment (PLAZA 5.0)

Genes assigned to this bin (2):
- A09p28840
- C09p36640

MapMan bin: Coenzyme metabolism > molybdenum cofactor biosynthesis > molybdopterin biosynthesis > molybdopterin synthase complex > sulfur carrier component CNX7
Identifier: 7.1.2.2.2
Parent bin: Coenzyme metabolism > molybdenum cofactor biosynthesis > molybdopterin biosynthesis > molybdopterin synthase complex
